Mannose type O-glycan biosynthesis - Crocosphaera subtropica
KEGG pathway cyt00515
Organism: Crocosphaera subtropica (Prokaryotes > Bacteria > Cyanobacteriota > Crocosphaera)
Projected from a reference pathway through KEGG orthologs, so not all of it need apply to this organism.
Class: Metabolism > Glycan biosynthesis and metabolism

## Reactions
Dolichyl phosphate D-mannose + [Protein]-L-serine => (Man)1 (Ser/Thr)1. Dolichyl phosphate D-mannose + [Protein]-L-serine <=> Dolichyl phosphate + G13027 (R07620, EC 2.4.1.109). Catalysed by dolichyl-phosphate-mannose-protein mannosyltransferase: cce_2033.
